Glutamate metabolism in Desulfuromonas acetoxidans DSM 684
Subsystem of EMBL GEMs Desulfuromonas acetoxidans DSM 684, a genome-scale metabolic model of Desulfuromonas acetoxidans DSM 684. It holds 6 reactions and 7 genes.
The model file names no subsystems; reactions are grouped by the subsystem or pathway that their identifiers have in BiGG, VMH, KEGG or MetaCyc, so a group may be only a fragment of its pathway.

1. Glutamine synthetase (GLNS), EC 6.3.1.2
   ATP + L-Glutamate + Ammonium -> ADP + L-Glutamine + H+ + Phosphate  (cytosol)
   Genes: WP_006001053.1

2. Glutamate synthase  NADH2 (GLUSx), EC 1.4.1.14
   2-Oxoglutarate + L-Glutamine + H+ + NADH -> 2 L-Glutamate + NAD+  (cytosol)
   Genes: WP_006002475.1

3. Glutamate Decarboxylase (GLUDC), EC 4.1.1.15
   L-Glutamate + H+ -> 4-Aminobutanoate + CO2  (cytosol)
   Genes: WP_005998693.1

4. Glutamate dehydrogenase  NAD (GLUDxi), EC 1.4.1.4
   L-Glutamate + H2O + NAD+ -> 2-Oxoglutarate + H+ + NADH + Ammonium  (cytosol)
   Genes: WP_005998971.1

5. Glutamate dehydrogenase (NADP) (GLUDy), EC 1.4.1.4
   L-Glutamate + H2O + NADP+ <-> 2-Oxoglutarate + H+ + NADPH + Ammonium  (cytosol)
   Genes: WP_006000116.1

6. Glutamate synthase (NADPH) (GLUSy), EC 1.4.1.13
   2-Oxoglutarate + L-Glutamine + H+ + NADPH -> 2 L-Glutamate + NADP+  (cytosol)
   Genes: WP_005998448.1 and WP_005998450.1